Organism: Marinomonas arctica. Proteins placed by automatic annotation (unreviewed entries).

Sub-pathway: 7,8-diaminononanoate from 8-amino-7-oxononanoate (SAM route)
Step 1 of 1: adenosylmethionine--8-amino-7-oxononanoate transaminase (EC 2.6.1.62). Genes: bioA (IBG28_15105, A0A7H1J3E5)
  (8S)-8-amino-7-oxononanoate + S-adenosyl-L-methionine = S-adenosyl-4-methylsulfanyl-2-oxobutanoate + (7R,8S)-7,8-diammoniononanoate [RHEA:16861]

Sub-pathway: biotin from 7,8-diaminononanoate
Step 1 of 2: dethiobiotin synthase (EC 6.3.3.3). Genes: bioD (IBG28_15075, A0A7H1J3E0)
  (7R,8S)-7,8-diammoniononanoate + CO2 + ATP = (4R,5S)-dethiobiotin + ADP + phosphate + 3 H(+) [RHEA:15805]
Step 2 of 2: biotin synthase (EC 2.8.1.6). Genes: bioB (IBG28_15095, A0A7H1JCE5)
  (4R,5S)-dethiobiotin + (sulfur carrier)-SH + 2 reduced [2Fe-2S]-[ferredoxin] + 2 S-adenosyl-L-methionine = (sulfur carrier)-H + biotin + 2 5'-deoxyadenosine + 2 L-methionine + 2 oxidized [2Fe-2S]-[ferredoxin] [RHEA:22060]

Not placed at a step:
Member: malonyl-[acyl-carrier protein] O-methyltransferase (EC 2.1.1.197). Genes: bioC (IBG28_15080, A0A7H1J3E1)
  malonyl-[ACP] + S-adenosyl-L-methionine = malonyl-[ACP] methyl ester + S-adenosyl-L-homocysteine [RHEA:17105]
Member: 8-amino-7-oxononanoate synthase (EC 2.3.1.47). Genes: bioF (IBG28_15090, A0A7H1J3E3)
  6-carboxyhexanoyl-[ACP] + L-alanine + H(+) = (8S)-8-amino-7-oxononanoate + holo-[ACP] + CO2 [RHEA:42288]

Pathway: biotin biosynthesis (cofactor biosynthesis) in Marinomonas arctica.
